Teichoic acid biosynthesis - Mycetohabitans rhizoxinica
KEGG pathway brh00552
Organism: Mycetohabitans rhizoxinica (Prokaryotes > Bacteria > Betaproteobacteria > Mycetohabitans)
The steps and any description are KEGG's general ones. This genome's genes are matched to them by orthology.
Class: Metabolism > Glycan biosynthesis and metabolism

Teichoic acids (TAs) are a class of cell surface glycopolymers found in the cell wall of Gram-positive bacteria. They are anionic polymers consisting of glycerol phosphate (GroP) or ribitol phosphate (RboP) repeat units linked by phosphodiester bonds. There are two types of teichoic acids: wall teichoic acid (WTA), which is attached to peptidoglycan by a disaccharide linkage unit, and lipoteichoic acid (LTA), which is attached to the plasma membrane by the Glc-DAG anchor. The repat units of both WTA and LTA may further be modified by glycosyl residues and/or D-alanine esters, generating structural variations.

Reactions
di-trans,poly-cis-Undecaprenyl diphosphate => di-trans,poly-cis-Undecaprenyl phosphate. di-trans,poly-cis-Undecaprenyl diphosphate + H2O <=> di-trans,poly-cis-Undecaprenyl phosphate + Orthophosphate (R05627, EC 3.6.1.27). Catalysed by undecaprenyl-diphosphatase: RBRH_01430, RBRH_03786; undecaprenyl-diphosphatase: RBRH_00542.

Compounds on the reference map, across all species
UDP-N-acetyl-alpha-D-glucosamine; Choline; D-Alanine; CDP-choline; Phosphatidylglycerol; CDP-glycerol; Choline phosphate; 1,2-Diacyl-sn-glycerol; CDP-ribitol; di-trans,poly-cis-Undecaprenyl diphosphate; UDP-2-acetamido-4-dehydro-2,6-dideoxyglucose; di-trans,poly-cis-Undecaprenyl phosphate; N-Acetyl-beta-D-mannosaminyl-(1->4)-N-acetyl-alpha-D-glucosaminyl-diphospho-ditrans,octacis-undecaprenol; UDP-D-glucose; UDP-D-galactose; UDP-N-acetyl-D-glucosamine; UDP-N-acetyl-D-galactosamine; UDP-N-acetyl-D-mannosamine; beta-GlcNAc-P-undecaprenol; N-Acetyl-alpha-D-glucosaminyl-diphospho-ditrans,octacis-undecaprenol; 4-O-[(2R)-1-Glycerophospho]-N-acetyl-beta-D-mannosaminyl-(1->4)-N-acetyl-alpha-D-glucosaminyl-diphospho-ditrans,octacis-undecaprenol; PolyGroP-WTA; alpha-Glycosylated WTA; Und-PP-GlcNAc-ManNAc-GroP-RboP; PolyRboP-WTA; beta-Glycosylated WTA; (Ala)1 (Glc)1 (GlcNAc)1 (Gro)1 (ManNAc)1 (Rib-ol)2 (*)1 (P)3 (PP-Und)1; (GlcNAc)1 (Gro)2 (ManNAc)1 (P)2 (PP-Und)1; (GlcNAc)1 (Gro)2 (ManNAc)1 (Rib-ol)1 (*)1 (P)3 (PP-Und)1; alpha-O-GlcNAcylated WTA; (Ala)1 (GlcNAc)2 (Gro)2 (ManNAc)1 (Rib-ol)1 (*)1 (P)3 (PP-Und)1; beta-O-GlcNAcylated WTA; (Ala)1 (GlcNAc)2 (Gro)2 (ManNAc)1 (Rib-ol)1 (*)1 (P)3 (PP-Und)1; (GlcNAc)2 (Gro)2 (ManNAc)1 (Rib-ol)1 (*)1 (P)3 (PP-Und)1; (Ala)1 (GlcNAc)2 (Gro)2 (ManNAc)1 (Rib-ol)1 (*)1 (P)3 (PP-Und)1; (Ala)1 (Glc)1 (GlcNAc)1 (Gro)2 (ManNAc)1 (*)1 (P)2 (PP-Und)1; beta-Glc-DAG; Glc2-DAG; GroP-Glc2DAG; Polyglycerolphosphate lipoteichoic acid; (DAG)1 (Glc)2 (GlcNAc)1 (Gro)2 (*)1 (P)2; (Ala)1 (DAG)1 (Glc)2 (GlcNAc)1 (Gro)2 (*)1 (P)2; alpha-Glc-DAG; GalGlc-DAG; GroP-Gal-Glc-DAG; Polyglycerolphosphate lipoteichoic acid; Und-P-Gal; (DAG)1 (Gal)2 (Glc)1 (Gro)2 (*)1 (P)2; (Ala)1 (DAG)1 (Gal)2 (Glc)1 (Gro)2 (*)1 (P)2; UDP-AATGal; (FucNAc4N)1 (PP-Und)1; (FucNAc4N)1 (Glc)1 (PP-Und)1; (FucNAc4N)1 (Glc)1 (Rib-ol)1 (P)1 (PP-Und)1; (FucNAc4N)1 (GalNAc)1 (Glc)1 (Rib-ol)1 (P)1 (PP-Und)1; (FucNAc4N)1 (GalNAc)2 (Glc)1 (Rib-ol)1 (P)1 (PP-Und)1; (Cho)1 (FucNAc4N)1 (GalNAc)2 (Glc)1 (Rib-ol)1 (P)2 (PP-Und)1; (Cho)2 (FucNAc4N)1 (GalNAc)2 (Glc)1 (Rib-ol)1 (P)3 (PP-Und)1; (Cho)4 (FucNAc4N)2 (GalNAc)4 (Glc)2 (Rib-ol)2 (*)1 (P)6 (PP-Und)1; (Cho)4 (DAG)1 (FucNAc4N)2 (GalNAc)4 (Glc)3 (Rib-ol)2 (*)1 (P)6

Related pathways
Glycerolipid metabolism; Terpenoid backbone biosynthesis
